Lipid metabolism > lipid trafficking > endoplasmic reticulum-plastid lipid transfer > TGD lipid importer complex > permease component TGD1
Daucus carota, MapMan bin assignment (PLAZA 5.0)

Identifier: 5.8.2.2.1
Parent bin: Lipid metabolism > lipid trafficking > endoplasmic reticulum-plastid lipid transfer > TGD lipid importer complex

Genes assigned to this bin (2):
- DCAR_018469
- DCAR_018470
